Gluconeogenesis in Vespula vulgaris

Class: Carbohydrate biosynthesis. Proteins placed by automatic annotation (unreviewed entries).

Member: fructose-bisphosphatase (EC 3.1.3.11). Genes: HZH66_002544 (A0A834KK54)
  beta-D-fructose 1,6-bisphosphate + H2O = beta-D-fructose 6-phosphate + phosphate [RHEA:11064]
Member: triose-phosphate isomerase (EC 5.3.1.1). Genes: HZH66_010750 (A0A834JGN5)
  D-glyceraldehyde 3-phosphate = dihydroxyacetone phosphate [RHEA:18585]
